Valine, leucine and isoleucine degradation - Leishmania martiniquensis
KEGG pathway lmat00280
Organism: Leishmania martiniquensis (Eukaryotes > Protists > Euglenozoa > Kinetoplasts)
Projected from a reference pathway through KEGG orthologs, so not all of it need apply to this organism.
Class: Metabolism > Amino acid metabolism

## Propanoyl-CoA metabolism, propanoyl-CoA => succinyl-CoA (module M00741, complete in this genome)
1. Propanoyl-CoA => (S)-Methylmalonyl-CoA. ATP + Propanoyl-CoA + HCO3- <=> ADP + Orthophosphate + (S)-Methylmalonyl-CoA (R01859, EC 6.4.1.3). Catalysed by propionyl-CoA carboxylase alpha subunit: LSCM1_08142 (92517994); propionyl-CoA carboxylase beta subunit: LSCM1_03061 (92513125).
2. (S)-Methylmalonyl-CoA <=> (R)-Methylmalonyl-CoA. (R)-Methylmalonyl-CoA <=> (S)-Methylmalonyl-CoA (R02765, EC 5.1.99.1). Catalysed by methylmalonyl-CoA/ethylmalonyl-CoA epimerase: LSCM1_04005 (92514043).
3. (R)-Methylmalonyl-CoA <=> Succinyl-CoA (R00833, EC 5.4.99.2). Catalysed by methylmalonyl-CoA mutase: LSCM1_03374 (92513430).

## Leucine degradation, leucine => acetoacetate + acetyl-CoA (module M00036, partly present)
1. L-Leucine <=> 4-Methyl-2-oxopentanoate. L-Leucine + 2-Oxoglutarate <=> 4-Methyl-2-oxopentanoate + L-Glutamate (R01090, EC 2.6.1.42). Catalysed by branched-chain amino acid aminotransferase: LSCM1_03556 (92513605).
2. 4-Methyl-2-oxopentanoate + Enzyme N6-(lipoyl)lysine => [Dihydrolipoyllysine-residue (2-methylpropanoyl)transferase] S-(3-methylbutanoyl)dihydrolipoyllysine. 4-Methyl-2-oxopentanoate + Thiamin diphosphate <=> 3-Methyl-1-hydroxybutyl-ThPP + CO2 (R07601, EC 1.2.4.4). Catalysed by 2-oxoisovalerate dehydrogenase E1 component subunit alpha: LSCM1_04745 (92514751); 2-oxoisovalerate dehydrogenase E1 component subunit beta: LSCM1_00762 (92510912). Then: 3-Methyl-1-hydroxybutyl-ThPP + Enzyme N6-(lipoyl)lysine <=> [Dihydrolipoyllysine-residue (2-methylpropanoyl)transferase] S-(3-methylbutanoyl)dihydrolipoyllysine + Thiamin diphosphate (R07602, EC 1.2.4.4). Catalysed by 2-oxoisovalerate dehydrogenase E1 component subunit alpha: LSCM1_04745; 2-oxoisovalerate dehydrogenase E1 component subunit beta: LSCM1_00762.
3. [Dihydrolipoyllysine-residue (2-methylpropanoyl)transferase] S-(3-methylbutanoyl)dihydrolipoyllysine => 3-Methylbutanoyl-CoA + Enzyme N6-(dihydrolipoyl)lysine. 3-Methylbutanoyl-CoA + Enzyme N6-(dihydrolipoyl)lysine <=> CoA + [Dihydrolipoyllysine-residue (2-methylpropanoyl)transferase] S-(3-methylbutanoyl)dihydrolipoyllysine (R04097, EC 2.3.1.168). Catalysed by 2-oxoisovalerate dehydrogenase E2 component (dihydrolipoyl transacylase): LSCM1_07694 (92517568).
4. Enzyme N6-(dihydrolipoyl)lysine => Enzyme N6-(lipoyl)lysine. Enzyme N6-(dihydrolipoyl)lysine + NAD+ <=> Enzyme N6-(lipoyl)lysine + NADH + H+ (R07618, EC 1.8.1.4). Catalysed by dihydrolipoyl dehydrogenase: LSCM1_01574 (92511690), LSCM1_01993 (92512100), LSCM1_04471 (92514490).
5. From the product of step 3: 3-Methylbutanoyl-CoA => 3-Methylcrotonyl-CoA. 3-Methylbutanoyl-CoA + FAD <=> 3-Methylcrotonyl-CoA + FADH2 (R04095, EC 1.3.8.4). Catalysed by isovaleryl-CoA dehydrogenase: LSCM1_03438 (92513492).
6. 3-Methylcrotonyl-CoA => 3-Methylglutaconyl-CoA. ATP + 3-Methylcrotonyl-CoA + HCO3- <=> ADP + Orthophosphate + 3-Methylglutaconyl-CoA (R04138, EC 6.4.1.4). Catalysed by 3-methylcrotonyl-CoA carboxylase alpha subunit: LSCM1_01631 (92511744); 3-methylcrotonyl-CoA carboxylase beta subunit: LSCM1_06572 (92516501).
7. 3-Methylglutaconyl-CoA <=> (S)-3-Hydroxy-3-methylglutaryl-CoA. (S)-3-Hydroxy-3-methylglutaryl-CoA <=> 3-Methylglutaconyl-CoA + H2O (R02085, EC 4.2.1.18). Catalysed by methylglutaconyl-CoA hydratase: LSCM1_00793 (92510943).
8. (S)-3-Hydroxy-3-methylglutaryl-CoA => Acetoacetate. Reaction R01360. No gene is listed for this step.

## Further reactions
  3-Methyl-2-oxobutanoic acid + Thiamin diphosphate => 2-Methyl-1-hydroxypropyl-ThPP. 3-Methyl-2-oxobutanoic acid + Thiamin diphosphate <=> 2-Methyl-1-hydroxypropyl-ThPP + CO2 (R07599, EC 1.2.4.4). Catalysed by 2-oxoisovalerate dehydrogenase E1 component subunit alpha: LSCM1_04745; 2-oxoisovalerate dehydrogenase E1 component subunit beta: LSCM1_00762.
  2-Methyl-1-hydroxypropyl-ThPP + Enzyme N6-(lipoyl)lysine <=> [Dihydrolipoyllysine-residue (2-methylpropanoyl)transferase] S-(2-methylpropanoyl)dihydrolipoyllysine + Thiamin diphosphate (R07600, EC 1.2.4.4). Catalysed by 2-oxoisovalerate dehydrogenase E1 component subunit alpha: LSCM1_04745; 2-oxoisovalerate dehydrogenase E1 component subunit beta: LSCM1_00762.
  (S)-3-Methyl-2-oxopentanoic acid + Thiamin diphosphate => 2-Methyl-1-hydroxybutyl-ThPP. (S)-3-Methyl-2-oxopentanoic acid + Thiamin diphosphate <=> 2-Methyl-1-hydroxybutyl-ThPP + CO2 (R07603, EC 1.2.4.4). Catalysed by 2-oxoisovalerate dehydrogenase E1 component subunit alpha: LSCM1_04745; 2-oxoisovalerate dehydrogenase E1 component subunit beta: LSCM1_00762.
  Enzyme N6-(lipoyl)lysine + 2-Methyl-1-hydroxybutyl-ThPP => [Dihydrolipoyllysine-residue (2-methylpropanoyl)transferase] S-(2-methylbutanoyl)dihydrolipoyllysine + Thiamin diphosphate. 2-Methyl-1-hydroxybutyl-ThPP + Enzyme N6-(lipoyl)lysine <=> [Dihydrolipoyllysine-residue (2-methylpropanoyl)transferase] S-(2-methylbutanoyl)dihydrolipoyllysine + Thiamin diphosphate (R07604, EC 1.2.4.4). Catalysed by 2-oxoisovalerate dehydrogenase E1 component subunit alpha: LSCM1_04745; 2-oxoisovalerate dehydrogenase E1 component subunit beta: LSCM1_00762.
  [Dihydrolipoyllysine-residue (2-methylpropanoyl)transferase] S-(2-methylbutanoyl)dihydrolipoyllysine => (S)-2-Methylbutanoyl-CoA + Enzyme N6-(dihydrolipoyl)lysine. (S)-2-Methylbutanoyl-CoA + Enzyme N6-(dihydrolipoyl)lysine <=> CoA + [Dihydrolipoyllysine-residue (2-methylpropanoyl)transferase] S-(2-methylbutanoyl)dihydrolipoyllysine (R03174, EC 2.3.1.168). Catalysed by 2-oxoisovalerate dehydrogenase E2 component (dihydrolipoyl transacylase): LSCM1_07694.
  (S)-2-Methylbutanoyl-CoA => 2-Methylbut-2-enoyl-CoA. (S)-2-Methylbutanoyl-CoA + Acceptor <=> 2-Methylbut-2-enoyl-CoA + Reduced acceptor (R03172, EC 1.3.8.5). Catalysed by short-chain 2-methylacyl-CoA dehydrogenase: LSCM1_01030 (92511168).
  2-Methylbut-2-enoyl-CoA => (2S,3S)-3-Hydroxy-2-methylbutanoyl-CoA. (2S,3S)-3-Hydroxy-2-methylbutanoyl-CoA <=> 2-Methylbut-2-enoyl-CoA + H2O (R04204, EC 4.2.1.17). Catalysed by enoyl-CoA hydratase: LSCM1_04518 (92514534).
  (2S,3S)-3-Hydroxy-2-methylbutanoyl-CoA <=> 2-Methylacetoacetyl-CoA. (2S,3S)-3-Hydroxy-2-methylbutanoyl-CoA + NAD+ <=> 2-Methylacetoacetyl-CoA + NADH + H+ (R04203, EC 1.1.1.35). Catalysed by 3-hydroxyacyl-CoA dehydrogenase: LSCM1_00117 (92510288).
  2-Methylacetoacetyl-CoA => Propanoyl-CoA + Acetyl-CoA. Propanoyl-CoA + Acetyl-CoA <=> CoA + 2-Methylacetoacetyl-CoA (R00927, EC 2.3.1.16). Catalysed by acetyl-CoA acyltransferase: LSCM1_01470 (92511593), LSCM1_01471 (92511594), LSCM1_06080 (92516024).
  Acetyl-CoA <=> Acetoacetyl-CoA. 2 Acetyl-CoA <=> CoA + Acetoacetyl-CoA (R00238, EC 2.3.1.16). Catalysed by acetyl-CoA acyltransferase: LSCM1_01470, LSCM1_01471, LSCM1_06080.
  [Dihydrolipoyllysine-residue (2-methylpropanoyl)transferase] S-(2-methylpropanoyl)dihydrolipoyllysine => 2-Methylpropanoyl-CoA + Enzyme N6-(dihydrolipoyl)lysine. 2-Methylpropanoyl-CoA + Enzyme N6-(dihydrolipoyl)lysine <=> CoA + [Dihydrolipoyllysine-residue (2-methylpropanoyl)transferase] S-(2-methylpropanoyl)dihydrolipoyllysine (R02662, EC 2.3.1.168). Catalysed by 2-oxoisovalerate dehydrogenase E2 component (dihydrolipoyl transacylase): LSCM1_07694.
  2-Methylpropanoyl-CoA => 2-Methylprop-2-enoyl-CoA. 2-Methylpropanoyl-CoA + Acceptor <=> 2-Methylprop-2-enoyl-CoA + Reduced acceptor (R02661, EC 1.3.8.5). Catalysed by short-chain 2-methylacyl-CoA dehydrogenase: LSCM1_01030.
  2-Methylprop-2-enoyl-CoA => (S)-3-Hydroxyisobutyryl-CoA. 2-Methylprop-2-enoyl-CoA + H2O <=> (S)-3-Hydroxyisobutyryl-CoA (R04224, EC 4.2.1.17). Catalysed by enoyl-CoA hydratase: LSCM1_04518.
  (S)-3-Hydroxyisobutyryl-CoA => (S)-3-Hydroxyisobutyrate. (S)-3-Hydroxyisobutyryl-CoA + H2O <=> CoA + (S)-3-Hydroxyisobutyrate (R05064, EC 3.1.2.4). Catalysed by 3-hydroxyisobutyryl-CoA hydrolase: LSCM1_02026 (92512132).
  (S)-Methylmalonate semialdehyde => Methylmalonate. (S)-Methylmalonate semialdehyde + NAD+ + H2O <=> Methylmalonate + NADH + H+ (R03869, EC 1.2.1.3). Catalysed by aldehyde dehydrogenase (NAD+): LSCM1_05316 (92515299).
  3-Methylcrotonyl-CoA <=> 3-Hydroxyisovaleryl-CoA. 3-Hydroxyisovaleryl-CoA <=> 3-Methylcrotonyl-CoA + H2O (R04137, EC 4.2.1.17). Catalysed by enoyl-CoA hydratase: LSCM1_04518.
  Acetoacetate <=> Acetoacetyl-CoA. Succinyl-CoA + Acetoacetate <=> Succinate + Acetoacetyl-CoA (R00410, EC 2.8.3.5). Catalysed by 3-oxoacid CoA-transferase: LSCM1_02741 (92512828), LSCM1_03808 (92513853), LSCM1_03809 (92513854).
  L-Valine <=> 3-Methyl-2-oxobutanoic acid. L-Valine + 2-Oxoglutarate <=> 3-Methyl-2-oxobutanoic acid + L-Glutamate (R01214, EC 2.6.1.42). Catalysed by branched-chain amino acid aminotransferase: LSCM1_03556.
  L-Isoleucine <=> (S)-3-Methyl-2-oxopentanoic acid. L-Isoleucine + 2-Oxoglutarate <=> (S)-3-Methyl-2-oxopentanoic acid + L-Glutamate (R02199, EC 2.6.1.42). Catalysed by branched-chain amino acid aminotransferase: LSCM1_03556.

## Modules complete in this genome
  Propanoyl-CoA metabolism, propanoyl-CoA => succinyl-CoA (M00741)
